Glycolysis in Mycolicibacterium cosmeticum

Class: Carbohydrate degradation. Proteins placed by automatic annotation (unreviewed entries).

Sub-pathway: D-glyceraldehyde 3-phosphate and glycerone phosphate from D-glucose
Step 2 of 4: glucose-6-phosphate isomerase (EC 5.3.1.9). Genes: pgi (BN977_01879, W9BJK0)
  alpha-D-glucose 6-phosphate = beta-D-fructose 6-phosphate [RHEA:11816]
Step 3 of 4: 6-phosphofructokinase (EC 2.7.1.11); tagatose-6-phosphate kinase (EC 2.7.1.144). Genes: pfkA (BN977_05420, W9B6I5)
  beta-D-fructose 6-phosphate + ATP = beta-D-fructose 1,6-bisphosphate + ADP + H(+) [RHEA:16109]
  D-tagatofuranose 6-phosphate + ATP = D-tagatofuranose 1,6-bisphosphate + ADP + H(+) [RHEA:12420]
Step 4 of 4: fructose-bisphosphate aldolase (EC 4.1.2.13). Genes: BN977_04126 (W9BLA4)
  beta-D-fructose 1,6-bisphosphate = D-glyceraldehyde 3-phosphate + dihydroxyacetone phosphate [RHEA:14729]

Sub-pathway: D-glyceraldehyde 3-phosphate from glycerone phosphate
Step 1 of 1: triose-phosphate isomerase (EC 5.3.1.1). Genes: tpiA (BN977_06168, W9B8Q6)
  D-glyceraldehyde 3-phosphate = dihydroxyacetone phosphate [RHEA:18585]

Sub-pathway: pyruvate from D-glyceraldehyde 3-phosphate
Step 2 of 5: phosphoglycerate kinase (EC 2.7.2.3). Genes: pgk (BN977_06167, W9B9J1)
  (2R)-3-phosphoglycerate + ATP = (2R)-3-phospho-glyceroyl phosphate + ADP [RHEA:14801]
Step 3 of 5: phosphoglycerate mutase (2,3-diphosphoglycerate-dependent) (EC 5.4.2.11); phosphoglycerate mutase (2,3-diphosphoglycerate-independent) (EC 5.4.2.12). Genes: gpmA (BN977_04310, W9B2Y9)
  (2R)-2-phosphoglycerate = (2R)-3-phosphoglycerate [RHEA:15901]
Step 4 of 5: phosphopyruvate hydratase (EC 4.2.1.11). Genes: eno (BN977_01723, W9AWF9)
  (2R)-2-phosphoglycerate = phosphoenolpyruvate + H2O [RHEA:10164]
Step 5 of 5: pyruvate kinase (EC 2.7.1.40). Genes: BN977_01200 (W9AU24)
  pyruvate + ATP = phosphoenolpyruvate + ADP + H(+) [RHEA:18157]

Not placed at a step:
Other members. Genes: BN977_04446 (W9B3G4), BN977_00626 (W9BGZ3)
